Purine synthesis in Alloprevotella rava F0323
Subsystem of AGORA2 Alloprevotella rava F0323, a genome-scale metabolic model of Alloprevotella rava F0323, version 2.01. It holds 12 reactions and 11 genes.

- N6-(1,2-Dicarboxyethyl)-AMP <-> AMP + Fumarate in the cytosol. adenylsuccinate lyase (EC 4.3.2.2), encoded by HMPREF9332_RS00940.
- (S)-2-[5-Amino-1-(5-phospho-D-ribosyl)imidazole-4-carboxamido]succinate <-> 5-Amino-1-(5-Phospho-D-ribosyl)imidazole-4-carboxamide + Fumarate in the cytosol. adenylosuccinate lyase (EC 4.3.2.2), encoded by HMPREF9332_RS00940.
- 10-Formyltetrahydrofolate + 5-Amino-1-(5-Phospho-D-ribosyl)imidazole-4-carboxamide <-> 5-Formamido-1-(5-phospho-D-ribosyl)imidazole-4-carboxamide + 5,6,7,8-Tetrahydrofolate in the cytosol. Phosphoribosylaminoimidazolecarboxamide Formyltransferase (EC 2.1.2.3), encoded by (HMPREF9332_RS09415 or HMPREF9332_RS04930) and (HMPREF9332_RS04930 or HMPREF9332_RS09415).
- H2O + IMP <-> 5-Formamido-1-(5-phospho-D-ribosyl)imidazole-4-carboxamide in the cytosol. IMP Cyclohydrolase (EC 2.1.2.3, 3.5.4.10), encoded by (HMPREF9332_RS04930 or HMPREF9332_RS09415) and (HMPREF9332_RS04930 or HMPREF9332_RS09415).
- L-glutamine + H2O + 5-Phospho-alpha-D-ribose 1-diphosphate -> L-glutamate + Diphosphate + 5-Phospho-beta-D-ribosylamine in the cytosol. Glutamine Phosphoribosyldiphosphate Amidotransferase (EC 2.4.2.14), encoded by HMPREF9332_RS00540.
- ATP + Glycine + 5-Phospho-beta-D-ribosylamine -> ADP + N1-(5-Phospho-D-ribosyl)glycinamide + H+ + phosphate in the cytosol. phosphoribosylglycinamide synthetase (EC 6.3.4.13), encoded by HMPREF9332_RS06260.
- 10-Formyltetrahydrofolate + N1-(5-Phospho-D-ribosyl)glycinamide -> N2-Formyl-N1-(5-phospho-D-ribosyl)glycinamide + H+ + 5,6,7,8-Tetrahydrofolate in the cytosol. phosphoribosylglycinamide formyltransferase, irreversible (EC 2.1.2.2), encoded by HMPREF9332_RS01545.
- ATP + N2-Formyl-N1-(5-phospho-D-ribosyl)glycinamide + L-glutamine + H2O -> ADP + 2-(Formamido)-N1-(5-phospho-D-ribosyl)acetamidine + L-glutamate + H+ + phosphate in the cytosol. Phosphoribosylformylglycinamidine Synthase (EC 6.3.5.3), encoded by HMPREF9332_RS10150 and HMPREF9332_RS10150 and unknown gene.
- ATP + 2-(Formamido)-N1-(5-phospho-D-ribosyl)acetamidine -> ADP + 5-amino-1-(5-phospho-D-ribosyl)imidazole + 2 H+ + phosphate in the cytosol. phosphoribosylaminoimidazole synthase (EC 6.3.3.1), encoded by HMPREF9332_RS01995.
- 5-amino-1-(5-phospho-D-ribosyl)imidazole + ATP + Bicarbonate -> 5-amino-1-(5-phospho-D-ribosyl)imidazole-4-carboxylate + ADP + H+ + phosphate in the cytosol. Phosphoribosylaminoimidazole carboxylase (EC 4.1.1.21), encoded by unknown gene and HMPREF9332_RS05680.
- 5-amino-1-(5-phospho-D-ribosyl)imidazole-4-carboxylate + L-aspartate + ATP -> (S)-2-[5-Amino-1-(5-phospho-D-ribosyl)imidazole-4-carboxamido]succinate + ADP + H+ + phosphate in the cytosol. phosphoribosylaminoimidazolesuccinocarboxamide synthase (EC 6.3.2.6), encoded by HMPREF9332_RS02040.
- ATP + Formate + N1-(5-Phospho-D-ribosyl)glycinamide -> ADP + N2-Formyl-N1-(5-phospho-D-ribosyl)glycinamide + H+ + phosphate in the cytosol. GAR transformylase-T (EC 2.1.2.-), encoded by HMPREF9332_RS09220.